Organism: Changchengzhania lutea SM1355, genome GCF_006974145.1 (Bacteroidota); 8 of 12 orthologous groups of one pathway present.

- AtpA, FoF1-type ATP synthase, alpha subunit (COG0056; EC 7.1.2.2): FAF07_RS07095 (WP_142784442.1, 525 aa)
  ATP + H2O + 4 H(+)(in) = ADP + phosphate + 5 H(+)(out)
- AtpD, FoF1-type ATP synthase, beta subunit (COG0055; EC 7.1.2.2): FAF07_RS06485 (WP_142784336.1, 502 aa)
  ATP + H2O + 4 H(+)(in) = ADP + phosphate + 5 H(+)(out)
- AtpG, FoF1-type ATP synthase, gamma subunit (COG0224; EC 7.1.2.2): FAF07_RS07090 (WP_142784441.1, 286 aa)
  ATP + H2O + 4 H(+)(in) = ADP + phosphate + 5 H(+)(out)
- AtpH, FoF1-type ATP synthase, delta subunit (COG0712; EC 7.1.2.2): FAF07_RS07100 (WP_142784443.1, 178 aa)
  ATP + H2O + 4 H(+)(in) = ADP + phosphate + 5 H(+)(out)
- AtpC, FoF1-type ATP synthase, epsilon subunit (COG0355; EC 7.1.2.2): FAF07_RS06490 (WP_142784337.1, 91 aa)
  ATP + H2O + 4 H(+)(in) = ADP + phosphate + 5 H(+)(out)
- AtpB, FoF1-type ATP synthase, membrane subunit a (COG0356; EC 7.1.2.2): FAF07_RS07115 (WP_142784446.1, 362 aa)
  ATP + H2O + 4 H(+)(in) = ADP + phosphate + 5 H(+)(out)
- AtpF, FoF1-type ATP synthase, membrane subunit b or b' (COG0711; EC 7.1.2.2): FAF07_RS07105 (WP_142784444.1, 166 aa)
  ATP + H2O + 4 H(+)(in) = ADP + phosphate + 5 H(+)(out)
- AtpE, FoF1-type ATP synthase, membrane subunit c/Archaeal/vacuolar-type H+-ATPase, subunit K (COG0636; EC 7.1.2.2): FAF07_RS07110 (WP_142784445.1, 63 aa)
  ATP + H2O + 4 H(+)(in) = ADP + phosphate + 5 H(+)(out)
Not found in this genome: AtpI (COG3312), AtpZ (COG5336), Atp1 (COG5756), AtpR (COG5757)

Pathway or system: FoF1-type ATP synthase.
